Organism: Cisticola juncidis. Proteins placed by automatic annotation (unreviewed entries).

Sub-pathway: D-glyceraldehyde 3-phosphate and acetaldehyde from 2-deoxy-alpha-D-ribose 1-phosphate
Step 2 of 2: deoxyribose-phosphate aldolase (EC 4.1.2.4). Genes: Dera (CISJUN_R09778, A0A7L1QYN9)
  2-deoxy-D-ribose 5-phosphate = D-glyceraldehyde 3-phosphate + acetaldehyde [RHEA:12821]

Pathway: 2-deoxy-D-ribose 1-phosphate degradation (carbohydrate degradation) in Cisticola juncidis.
